Organism: Rattus norvegicus (translated from human by orthology)
Evidence: text mining, prediction, high-throughput screens or automatic expansion of pathway diagrams; not curated as such by hand

Text-mined or predicted regulation:
Transcription factors without a cited paper, each regulates transcription of [this gene product]: A0A8I5ZMQ8, Egr1, Ets1, Fos, Foxa1, Hnf4a, Prdm14, Tfap2c [PAZAR, DoRothEA confidence D]; A6JL80, Irf2 [ReMap, DoRothEA confidence D]; Esr1 [ENCODE-proximal, PAZAR, DoRothEA confidence D]

Target: Nap1l4
Identifier: A0A0H2UHZ2